Organism: Sugiyamaella lignohabitans. Proteins placed by automatic annotation (unreviewed entries).

Sub-pathway: AMP from IMP
Step 1 of 2: adenylosuccinate synthase (EC 6.3.4.4). Genes: ADE12 (AWJ20_1265, A0A161HJQ4)
  IMP + L-aspartate + GTP = N(6)-(1,2-dicarboxyethyl)-AMP + GDP + phosphate + 2 H(+) [RHEA:15753]
Step 2 of 2: adenylosuccinate lyase (EC 4.3.2.2). Genes: ADE13 (AWJ20_2881, A0A167FG42)
  (2S)-2-[5-amino-1-(5-phospho-beta-D-ribosyl)imidazole-4-carboxamido]succinate = 5-amino-1-(5-phospho-beta-D-ribosyl)imidazole-4-carboxamide + fumarate [RHEA:23920]
  N(6)-(1,2-dicarboxyethyl)-AMP = fumarate + AMP [RHEA:16853]

Pathway: AMP biosynthesis via de novo pathway (purine metabolism) in Sugiyamaella lignohabitans.
